Glutathione metabolism in Pseudohongiella spirulinae

Class: Sulfur metabolism. Proteins placed by automatic annotation (unreviewed entries).

Member: glutathione gamma-glutamate hydrolase (EC 3.4.19.13); gamma-glutamyltransferase (EC 2.3.2.2). Genes: PS2015_2870 (A0A0S2KGR1)
  glutathione + H2O = L-cysteinylglycine + L-glutamate [RHEA:28807]
  an N-terminal (5-L-glutamyl)-[peptide] + an alpha-amino acid = 5-L-glutamyl amino acid + an N-terminal L-alpha-aminoacyl-[peptide] [RHEA:23904]
  an S-substituted glutathione + H2O = an S-substituted L-cysteinylglycine + L-glutamate [RHEA:59468]
Member: glutathione gamma-glutamate hydrolase (EC 3.4.19.13); gamma-glutamyltransferase (EC 2.3.2.2). Genes: PS2015_1305 (A0A0S2KCA9)
  glutathione + H2O = L-cysteinylglycine + L-glutamate [RHEA:28807]
  an S-substituted glutathione + H2O = an S-substituted L-cysteinylglycine + L-glutamate [RHEA:59468]
  an N-terminal (5-L-glutamyl)-[peptide] + an alpha-amino acid = 5-L-glutamyl amino acid + an N-terminal L-alpha-aminoacyl-[peptide] [RHEA:23904]
